EMBL GEMs Gracilibacillus halophilus YIM C55 5: Murein Recycling
Organism: Gracilibacillus halophilus YIM C55 5
3 reactions and 8 genes.
The model file names no subsystems; reactions are grouped by the subsystem or pathway that their identifiers have in BiGG, VMH, KEGG or MetaCyc, so a group may be only a fragment of its pathway.

reaction | equation | compartment | EC | gene rule | PMID
MLDEP1pp: Murein L,D-endopeptidase (murein3px3p) (periplasm) | H2O + Two disacharide linked murein units, tripeptide crosslinked tripeptide (A2pm->A2pm) (middle of chain) -> Two linked disacharide tripeptide murein units (uncrosslinked, middle of chain) | periplasm | - | WP_003464256.1 or WP_003466668.1 or WP_003468129.1 or WP_003469770.1 or WP_003469794.1 or WP_003473124.1 | -
MLTGY3pp: Murein lytic transglycosylase (murein3p3p) (periplasm) | Two linked disacharide tripeptide murein units (uncrosslinked, middle of chain) -> 2 N-Acetyl-D-glucosamine(anhydrous)N-Acetylmuramyl-tripeptide | periplasm | - | WP_003462455.1 | -
AGM3PApp: N-Acetyl-D-glucosamine(anhydrous)N-Acetylmuramyl-tripeptide amidase (periplasm) | N-Acetyl-D-glucosamine(anhydrous)N-Acetylmuramyl-tripeptide + H2O -> L-alanine-D-glutamate-meso-2,6-diaminoheptanedioate + N-Acetyl-D-glucosamine(anhydrous)N-Acetylmuramic acid | periplasm | - | WP_083875517.1 | -